Carbon fixation pathways in prokaryotes - Corynebacterium belfantii
KEGG pathway cbel00720
Organism: Corynebacterium belfantii (Prokaryotes > Bacteria > Actinomycetota > Corynebacterium)
Genes are placed on KEGG's reference pathway by orthology. The organism may not use every step.
Class: Metabolism > Energy metabolism

[Phosphate acetyltransferase-acetate kinase pathway, acetyl-CoA => acetate (module M00579, complete in this genome)]
1) Acetyl-CoA <=> Acetyl phosphate. Acetyl-CoA + Orthophosphate <=> CoA + Acetyl phosphate (R00230, EC 2.3.1.8). Catalysed by phosphate acetyltransferase: pta (ABMV07_11750).
2) Acetyl phosphate <=> Acetate. ATP + Acetate <=> ADP + Acetyl phosphate (R00315, EC 2.7.2.1). Catalysed by acetate kinase: ABMV07_11745.

[Reductive citrate cycle (Arnon-Buchanan cycle) (module M00173, partly present)]
1) Acetyl-CoA => Pyruvate. Reaction R01196 or R10866. No gene is listed for this step.
2) Pyruvate => Phosphoenolpyruvate. Reaction R00199 or R00206. No gene is listed for this step.
3) Phosphoenolpyruvate => Oxaloacetate. Orthophosphate + Oxaloacetate <=> H2O + Phosphoenolpyruvate + CO2 (R00345, EC 4.1.1.31). Catalysed by phosphoenolpyruvate carboxylase: ppc (ABMV07_06250).
Alternative to steps 2-3: Pyruvate => Oxaloacetate. ATP + Pyruvate + HCO3- <=> ADP + Orthophosphate + Oxaloacetate (R00344, EC 6.4.1.1). Catalysed by pyruvate carboxylase: ABMV07_03270.
4) Oxaloacetate => (S)-Malate. (S)-Malate + NAD+ <=> Oxaloacetate + NADH + H+ (R00342, EC 1.1.1.37). Catalysed by malate dehydrogenase: ABMV07_10275.
5) (S)-Malate <=> Fumarate. (S)-Malate <=> Fumarate + H2O (R01082, EC 4.2.1.2). Catalysed by fumarate hydratase, class II: ABMV07_05160.
6) Fumarate <=> Succinate. Quinone + Succinate <=> Hydroquinone + Fumarate (R02164, EC 1.3.5.1). Catalysed by succinate dehydrogenase flavoprotein subunit: ABMV07_01800; succinate dehydrogenase iron-sulfur subunit: ABMV07_01805; succinate dehydrogenase cytochrome b subunit: ABMV07_01795.
7) Succinate => Succinyl-CoA. Reaction R00405. No gene is listed for this step.
8) Succinyl-CoA => 2-Oxoglutarate. Reaction R01197. No gene is listed for this step.
9) 2-Oxoglutarate => Isocitrate. Isocitrate + NADP+ <=> 2-Oxoglutarate + CO2 + NADPH + H+ (R00267, EC 1.1.1.42). Catalysed by isocitrate dehydrogenase: ABMV07_03195.
10) Isocitrate => cis-Aconitate. Isocitrate <=> cis-Aconitate + H2O (R01900, EC 4.2.1.3). Catalysed by aconitate hydratase A / 2-methylisocitrate dehydratase: can (ABMV07_07195).
11) cis-Aconitate => Citrate. Citrate <=> cis-Aconitate + H2O (R01325, EC 4.2.1.3). Catalysed by aconitate hydratase A / 2-methylisocitrate dehydratase: can.
12) Citrate => (3S)-Citryl-CoA. Reaction R01322. No gene is listed for this step.
13) (3S)-Citryl-CoA => Oxaloacetate + Acetyl-CoA. Reaction R00354. No gene is listed for this step.

[Further reactions]
(S)-Methylmalonyl-CoA => (R)-Methylmalonyl-CoA. (R)-Methylmalonyl-CoA <=> (S)-Methylmalonyl-CoA (R02765, EC 5.1.99.1). Catalysed by methylmalonyl-CoA/ethylmalonyl-CoA epimerase: mce (ABMV07_05780).
(R)-Methylmalonyl-CoA <=> Succinyl-CoA (R00833, EC 5.4.99.2). Catalysed by methylmalonyl-CoA mutase: scpA (ABMV07_07135), ABMV07_07140.
Formate + Tetrahydrofolate => 10-Formyltetrahydrofolate. Tetrahydrofolate + Formate + ATP <=> ADP + Orthophosphate + 10-Formyltetrahydrofolate (R00943, EC 6.3.4.3). Catalysed by formate--tetrahydrofolate ligase: ABMV07_07010.
10-Formyltetrahydrofolate => 5,10-Methenyltetrahydrofolate. 5,10-Methenyltetrahydrofolate + H2O <=> 10-Formyltetrahydrofolate + H+ (R01655, EC 3.5.4.9). Catalysed by methylenetetrahydrofolate dehydrogenase (NADP+) / methenyltetrahydrofolate cyclohydrolase: ABMV07_03100.
5,10-Methenyltetrahydrofolate => 5,10-Methylenetetrahydrofolate. 5,10-Methylenetetrahydrofolate + NADP+ <=> 5,10-Methenyltetrahydrofolate + NADPH (R01220, EC 1.5.1.5). Catalysed by methylenetetrahydrofolate dehydrogenase (NADP+) / methenyltetrahydrofolate cyclohydrolase: ABMV07_03100.
5,10-Methylenetetrahydrofolate => 5-Methyltetrahydrofolate. 5-Methyltetrahydrofolate + NAD+ <=> 5,10-Methylenetetrahydrofolate + NADH + H+ (R07168, EC 1.5.1.54). Catalysed by methylenetetrahydrofolate reductase (NADH): ABMV07_09015.

[Modules complete in this genome]
Phosphate acetyltransferase-acetate kinase pathway, acetyl-CoA => acetate (M00579)
